Pyruvate fermentation to lactate in Phaeovulum vinaykumarii

Class: Fermentation. Proteins placed by automatic annotation (unreviewed entries).

Sub-pathway: (S)-lactate from pyruvate
Step 1 of 1: L-lactate dehydrogenase (EC 1.1.1.27). Genes: ldh (SAMN05421795_101315, A0A1N7JT77)
  (S)-lactate + NAD(+) = pyruvate + NADH + H(+) [RHEA:23444]
